Vesicle trafficking > endocytic trafficking > ESCRT-mediated sorting > ESCRT-I complex
Brassica napus, MapMan bin assignment (PLAZA 5.0)

Identifier: 22.4.1.1
Parent bin: Vesicle trafficking > endocytic trafficking > ESCRT-mediated sorting
Child terms with annotated genes: Vesicle trafficking > endocytic trafficking > ESCRT-mediated sorting > ESCRT-I complex > component VPS23 (5); Vesicle trafficking > endocytic trafficking > ESCRT-mediated sorting > ESCRT-I complex > component VPS28 (6); Vesicle trafficking > endocytic trafficking > ESCRT-mediated sorting > ESCRT-I complex > component VPS37 (5); Vesicle trafficking > endocytic trafficking > ESCRT-mediated sorting > ESCRT-I complex > auxiliary VPS23-interacting component SH3P2 (6)

Vesicle trafficking > endocytic trafficking > ESCRT-mediated sorting > ESCRT-I complex > component VPS23 (5):
A02p02230, C02p06470, C03p45610, C05p55430, A03p37620

Vesicle trafficking > endocytic trafficking > ESCRT-mediated sorting > ESCRT-I complex > component VPS28 (6):
- A01p12860
- A08p15110
- C09p32700
- C03p83260
- C01p15480
- A09p25820

Vesicle trafficking > endocytic trafficking > ESCRT-mediated sorting > ESCRT-I complex > component VPS37 (5):
- A04p06260
- A05p09200
- A07p21390
- C04p11370
- C04p39770

Vesicle trafficking > endocytic trafficking > ESCRT-mediated sorting > ESCRT-I complex > auxiliary VPS23-interacting component SH3P2 (6):
A08p16690 A08p23890 A01p03840 C03p77540 C03p85610 C01p04150
